pAo_draft (panAsp-GEM): Transport, plasma membrane (Other compounds)
Organism: Aspergillus oryzae
10 reactions and 9 genes.

- CO2 [extracellular] ⇌ CO2 [cytoplasm]. CO2 plasma membrane transport, no gene assigned.
- H2O [extracellular] ⇌ H2O [cytoplasm]. H2O plasma membrane transport, no gene assigned.
- oxygen [extracellular] → oxygen [cytoplasm]. O2 plasma membrane transport, no gene assigned.
- phosphate [extracellular] → phosphate [cytoplasm]. H3PO4 plasma membrane transport, no gene assigned.
- sulfite [extracellular] → sulfite [cytoplasm]. H2SO3 plasma membrane transport, no gene assigned.
- sulfate [extracellular] → sulfate [cytoplasm]. Sulfate transporter, encoded by AO090003000798 or AO090009000456.
- NH3 [extracellular] → NH3 [cytoplasm]. Ammonium transporter, encoded by AO090001000707 or AO090038000314 or AO090026000749.
- nitrate [extracellular] → nitrate [cytoplasm]. Nitrate permease, encoded by AO090012000624;AO090012000623.
- sodium [extracellular] ⇌ sodium [cytoplasm] + hydrogen [extracellular]. Na+/H+ exchanger, encoded by AO090102000102.
- hydrogen [extracellular] + potassium [extracellular] ⇌ potassium [cytoplasm]. Potassium ion transporter, encoded by AO090011000734;AO090011000733 or AO090102000343.